Glycine, serine and threonine metabolism in Megasphaera sp. BL7 & NM10 (metagenomic species pangenome msp_0197)
Subsystem of Gut microbiome atlas model msp_0197, a genome-scale metabolic model of Megasphaera sp. BL7 & NM10 (metagenomic species pangenome msp_0197). It holds 22 reactions.
The model file names no subsystems; reactions are grouped by the subsystem or pathway that their identifiers have in BiGG, VMH, KEGG or MetaCyc, so a group may be only a fragment of its pathway.

- L-Serine → NH3 + Pyruvate in the cytosol. L-serine ammonia-lyase (EC 4.2.1.13, 4.3.1.15, 4.3.1.17, 4.3.1.19), no gene assigned.
- D-Serine → NH3 + Pyruvate in the cytosol. D-serine ammonia-lyase (EC 4.3.1.18), no gene assigned.
- CoA + L-2-Amino-acetoacetate → Acetyl-CoA + Glycine in the cytosol. Succinyl-CoA:glycine C-succinyl-transferase(decarboxylating) (EC 2.3.1.29, 2.3.1.37), no gene assigned.
- S-Adenosyl-L-methionine + Glycine → S-Adenosyl-homocysteine + H+ + Sarcosine in the cytosol. S-Adenosyl-L-methionine:glycine methyltransferase (EC 2.1.1.20, 2.1.1.156), no gene assigned.
- H2O + O2 + Sarcosine → H2O2 + Glycine + Formaldehyde in the cytosol. Sarcosine:oxygen oxidoreductase (demethylating) (EC 1.5.3.1), no gene assigned.
- Glycine + Acetaldehyde → L-Threonine in the cytosol. L-Threonine acetaldehyde-lyase (EC 4.1.2.5), no gene assigned.
- L-Threonine → NH3 + 2-Oxobutyrate in the cytosol. L-threonine ammonia-lyase (EC 4.3.1.19), no gene assigned.
- H2O + Cystathionine ⇌ NH3 + L-Cysteine + 2-Oxobutyrate in the cytosol. L-Cystathionine Lysteine-lyase (deaminating) (EC 4.4.1.1), no gene assigned.
- ATP + L-Aspartate + H+ ⇌ ADP + 4-Phospho-L-aspartate in the cytosol. ATP:L-aspartate 4-phosphotransferase (EC 2.7.2.4), no gene assigned.
- NADP + Phosphate + L-Aspartate4-semialdehyde ⇌ NADPH + 4-Phospho-L-aspartate in the cytosol. L-Aspartate-4-semialdehyde:NADP+ oxidoreductase (phosphorylating) (EC 1.2.1.11), no gene assigned.
- NADH + H+ + Hydroxypyruvate → NAD + Glycerate in the cytosol. D-Glycerate:NADP+ 2-oxidoreductase (EC 1.1.1.26, 1.1.1.29, 1.1.1.81), no gene assigned.
- NADPH + H+ + Hydroxypyruvate → NADP + Glycerate in the cytosol. D-Glycerate:NADP+ 2-oxidoreductase (EC 1.1.1.79, 1.1.1.81), no gene assigned.
- ATP + L-Homoserine → ADP + O-Phospho-L-homoserine in the cytosol. ATP:L-homoserine O-phosphotransferase (EC 2.7.1.39), no gene assigned.
- H2O + O-Phospho-L-homoserine → Phosphate + H+ + L-Threonine in the cytosol. O-Phospho-L-homoserine phospho-lyase (adding water) (EC 4.2.3.1, 4.2.99.2), no gene assigned.
- H2O + NAD + Betaine aldehyde → NADH + 2 H+ + BET in the cytosol. p-cumic alcohol:NAD+ oxidoreductase (EC 1.2.1.8), no gene assigned.
- H2O + NADP + Betaine aldehyde → NADPH + 2 H+ + BET in the cytosol. p-Cumic alcohol:NADP+ oxidoreductase (EC 1.2.1.8), no gene assigned.
- L-Serine + Indoleglycerol phosphate → H2O + L-Tryptophan + Glyceraldehyde3-phosphate in the cytosol. L-Serine hydro-lyase (adding indoleglycerol-phosphate) (EC 4.2.1.20), no gene assigned.
- 2-Oxoglutarate + phosphoserine ⇌ L-Glutamate + 3-Phosphonooxypyruvate in the cytosol. 3-Phosphoserine:2-oxoglutarate aminotransferase (EC 2.6.1.52), no gene assigned.
- NADH + H+ + 3-Phosphonooxypyruvate → NAD + 3-Phosphoglycerate in the cytosol. 3-Phospho-D-glycerate:NAD+ 2-oxidoreductase (EC 1.1.1.95), no gene assigned.
- L-Allothreonine → Glycine + Acetaldehyde in the cytosol. L-Allothreonine acetaldehyde-lyase (EC 4.1.2.5), no gene assigned.
- L-Serine + CDP-diacylglycerol → CMP + H+ + ps_BS in the cytosol. CDPdiacylglycerol:L-serine 3-O-phosphatidyltransferase (EC 2.7.8.8), no gene assigned.
- NAD + Dihydrolipolprotein ⇌ NADH + H+ + Lipoylprotein in the cytosol. dihydrolipoylprotein:NAD+ oxidoreductase (EC 1.8.1.4), no gene assigned.